Eucgr.F02627 targets
Eucalyptus grandis, PlantRegMap

Method: promoter scan with the factor's binding motif, no further support

Genes with the motif in their promoter (559):
Eucgr.L02872, Eucgr.J02661, Eucgr.K00051, Eucgr.B02958, Eucgr.A02829, Eucgr.H03593, Eucgr.B03263, Eucgr.G01159, Eucgr.L01349, Eucgr.I01530, Eucgr.H02664, Eucgr.L01309, Eucgr.B00717, Eucgr.J01316, Eucgr.C02910, Eucgr.C01235, Eucgr.K01516, Eucgr.H04736, Eucgr.D00326, Eucgr.E04176, Eucgr.B00652, Eucgr.J00467, Eucgr.E00881, Eucgr.K02196, Eucgr.L01064,
Eucgr.A00750, Eucgr.B03249, Eucgr.F00430, Eucgr.E01108, Eucgr.E02147, Eucgr.C03777, Eucgr.G02883, Eucgr.J00163, Eucgr.G00934, Eucgr.A00912, Eucgr.H01520, Eucgr.I02296, Eucgr.J01355, Eucgr.J00965, Eucgr.B01184, Eucgr.E00341, Eucgr.H03028, Eucgr.G00331, Eucgr.A00744, Eucgr.G02725, Eucgr.L03163, Eucgr.F04416, Eucgr.H02781, Eucgr.I02553, Eucgr.H04881,
Eucgr.H04131, Eucgr.F03836, Eucgr.E02701, Eucgr.F01759, Eucgr.F01141, Eucgr.G02617, Eucgr.A01730, Eucgr.C01132, Eucgr.L01548, Eucgr.C01241, Eucgr.H04070, Eucgr.J01537, Eucgr.E00638, Eucgr.B02298, Eucgr.K03316, Eucgr.H00086, Eucgr.E01150, Eucgr.G01683, Eucgr.F03745, Eucgr.K01922, Eucgr.E01248, Eucgr.F04279, Eucgr.E04368, Eucgr.A01046, Eucgr.K00913,
Eucgr.E01450, Eucgr.I00283, Eucgr.J01234, Eucgr.H04048, Eucgr.L01085, Eucgr.A02648, Eucgr.C02125, Eucgr.H01446, Eucgr.D02201, Eucgr.J01967, Eucgr.B03384, Eucgr.B01107, Eucgr.K02512, Eucgr.J02687, Eucgr.K01000, Eucgr.F01553, Eucgr.H03898, Eucgr.K02482, Eucgr.E02851, Eucgr.A02454, Eucgr.C00928, Eucgr.D01343, Eucgr.B03914, Eucgr.E01088, Eucgr.A02621,
Eucgr.D01088, Eucgr.L00294, Eucgr.G03110, Eucgr.D02568, Eucgr.A01541, Eucgr.C01830, Eucgr.D01952, Eucgr.J03185, Eucgr.F00134, Eucgr.H02984, Eucgr.G02195, Eucgr.J00496, Eucgr.B00942, Eucgr.F02963, Eucgr.E04321, Eucgr.B01702, Eucgr.F00376, Eucgr.K01027, Eucgr.K03141, Eucgr.E02516, Eucgr.B00461, Eucgr.L00492, Eucgr.E00342, Eucgr.E00391, Eucgr.C00909,
Eucgr.L00755, Eucgr.E04290, Eucgr.E02751, Eucgr.F00592, Eucgr.G00838, Eucgr.I02420, Eucgr.A02886, Eucgr.B02153, Eucgr.D02056, Eucgr.D00509, Eucgr.F03332, Eucgr.I00342, Eucgr.E04061, Eucgr.I00347, Eucgr.K01140, Eucgr.F04332, Eucgr.C00371, Eucgr.F00600, Eucgr.F01497, Eucgr.B03044, Eucgr.H01402, Eucgr.F00540, Eucgr.I02161, Eucgr.E01242, Eucgr.H00148,
Eucgr.F00004, Eucgr.B02282, Eucgr.E00900, Eucgr.E01315, Eucgr.I02748, Eucgr.C03463, Eucgr.C03467, Eucgr.F02650, Eucgr.F01536, Eucgr.L03211, Eucgr.D01532, Eucgr.F00629, Eucgr.K00966, Eucgr.J02007, Eucgr.B00068, Eucgr.C02593, Eucgr.K01473, Eucgr.H04647, Eucgr.G01119, Eucgr.C00525, Eucgr.C02912, Eucgr.G02887, Eucgr.D02511, Eucgr.C01391, Eucgr.G00373,
Eucgr.H04995, Eucgr.D01954, Eucgr.F02232, Eucgr.H01412, Eucgr.C00145, Eucgr.I01620, Eucgr.L00783, Eucgr.J01804, Eucgr.F02118, Eucgr.K02653, Eucgr.E04063, Eucgr.B03566, Eucgr.H03358, Eucgr.A01648, Eucgr.D02483, Eucgr.L03388, Eucgr.D02083, Eucgr.G03386, Eucgr.I02568, Eucgr.G01677, Eucgr.K02958, Eucgr.D00035, Eucgr.F00436, Eucgr.K00283, Eucgr.F04362,
Eucgr.B02905, Eucgr.H03491, Eucgr.D02391, Eucgr.A01320, Eucgr.B02708, Eucgr.G01320, Eucgr.K01237, Eucgr.B00108, Eucgr.E02069, Eucgr.H03228, Eucgr.F00390, Eucgr.F03265, Eucgr.G02030, Eucgr.A00411, Eucgr.E03250, Eucgr.F00581, Eucgr.C03113, Eucgr.I01255, Eucgr.H02369, Eucgr.G00438, Eucgr.H05031, Eucgr.G00887, Eucgr.L01779, Eucgr.J01538, Eucgr.D02058,
Eucgr.A02122, Eucgr.H03306, Eucgr.K02956, Eucgr.E02706, Eucgr.J01807, Eucgr.I00967, Eucgr.J02028, Eucgr.B01189, Eucgr.H04598, Eucgr.J00455, Eucgr.J01816, Eucgr.F01454, Eucgr.J02026, Eucgr.A00959, Eucgr.E04118, Eucgr.J02855, Eucgr.E00399, Eucgr.D01192, Eucgr.A02231, Eucgr.K01193, Eucgr.E00790, Eucgr.B02274, Eucgr.K00081, Eucgr.F02201, Eucgr.E04072,
Eucgr.F02509, Eucgr.L01519, Eucgr.G01281, Eucgr.B01362, Eucgr.L02512, Eucgr.B01526, Eucgr.C02500, Eucgr.L01965, Eucgr.L00213, Eucgr.E04257, Eucgr.F00233, Eucgr.E03798, Eucgr.G01144, Eucgr.F00892, Eucgr.K03183, Eucgr.L01250, Eucgr.A00935, Eucgr.L01580, Eucgr.J01708, Eucgr.J01359, Eucgr.H03970, Eucgr.K02820, Eucgr.D00687, Eucgr.K03028, Eucgr.A01520,
Eucgr.C03904, Eucgr.F03435, Eucgr.L00788, Eucgr.F00461, Eucgr.E02067, Eucgr.K03519, Eucgr.F01100, Eucgr.I01017, Eucgr.F02504, Eucgr.I02706, Eucgr.A02931, Eucgr.K03440, Eucgr.I01790, Eucgr.A00966, Eucgr.E00534, Eucgr.A01252, Eucgr.H03285, Eucgr.C01131, Eucgr.E00612, Eucgr.H03382, Eucgr.F02398, Eucgr.L02078, Eucgr.L00353, Eucgr.C02755, Eucgr.H00063,
Eucgr.E04004, Eucgr.H04055, Eucgr.K03105, Eucgr.K02878, Eucgr.K00426, Eucgr.J01841, Eucgr.L01407, Eucgr.D01089, Eucgr.B00298, Eucgr.A01418, Eucgr.J01893, Eucgr.E02660, Eucgr.G00941, Eucgr.C02741, Eucgr.C04362, Eucgr.L03256, Eucgr.G00772, Eucgr.J00414, Eucgr.K00247, Eucgr.F00716, Eucgr.A01786, Eucgr.B00612, Eucgr.A02441, Eucgr.K02687, Eucgr.G01454,
Eucgr.L02536, Eucgr.G01371, Eucgr.B00337, Eucgr.B03399, Eucgr.F03967, Eucgr.C01791, Eucgr.L02857, Eucgr.I01481, Eucgr.B03182, Eucgr.J01488, Eucgr.G02462, Eucgr.J00423, Eucgr.K02753, Eucgr.I00437, Eucgr.K02515, Eucgr.L02085, Eucgr.B00188, Eucgr.F03834, Eucgr.H02577, Eucgr.H00025, Eucgr.H01192, Eucgr.L00601, Eucgr.G00874, Eucgr.B04001, Eucgr.K01097,
Eucgr.D01548, Eucgr.K01221, Eucgr.E03220, Eucgr.C02975, Eucgr.L03511, Eucgr.I01235, Eucgr.B03288, Eucgr.E01507, Eucgr.D00357, Eucgr.F01643, Eucgr.E02065, Eucgr.E00401, Eucgr.E02797, Eucgr.B03448, Eucgr.I02442, Eucgr.H02594, Eucgr.C01439, Eucgr.H01603, Eucgr.E01662, Eucgr.D01232, Eucgr.H02573, Eucgr.J00031, Eucgr.K03531, Eucgr.C01988, Eucgr.K02759,
Eucgr.F01374, Eucgr.A01973, Eucgr.K02288, Eucgr.L01773, Eucgr.G02400, Eucgr.C02425, Eucgr.J00964, Eucgr.L01726, Eucgr.A00056, Eucgr.H02665, Eucgr.G03258, Eucgr.D01905, Eucgr.C00429, Eucgr.C04346, Eucgr.C00421, Eucgr.B04003, Eucgr.C04012, Eucgr.F04093, Eucgr.G03031, Eucgr.C02315, Eucgr.G01072, Eucgr.C03118, Eucgr.E01994, Eucgr.I00019, Eucgr.D00543,
Eucgr.I00027, Eucgr.I00032, Eucgr.D01762, Eucgr.G02954, Eucgr.C02012, Eucgr.K03561, Eucgr.J01962, Eucgr.E03065, Eucgr.G00559, Eucgr.C00752, Eucgr.A01011, Eucgr.K02423, Eucgr.C01902, Eucgr.F02742, Eucgr.I00445, Eucgr.D01919, Eucgr.J02097, Eucgr.B02673, Eucgr.J00469, Eucgr.K03156, Eucgr.G02171, Eucgr.F03521, Eucgr.E00788, Eucgr.D02133, Eucgr.A01408,
Eucgr.L03514, Eucgr.J00357, Eucgr.J02183, Eucgr.G01271, Eucgr.D00839, Eucgr.J02379, Eucgr.I02250, Eucgr.H01736, Eucgr.F02315, Eucgr.K00286, Eucgr.F00499, Eucgr.B00387, Eucgr.F03796, Eucgr.A01187, Eucgr.G02936, Eucgr.C01260, Eucgr.F04035, Eucgr.A01041, Eucgr.D01091, Eucgr.G03270, Eucgr.C01011, Eucgr.A00640, Eucgr.C02911, Eucgr.E02512, Eucgr.K00914,
Eucgr.H03288, Eucgr.K03482, Eucgr.E00515, Eucgr.C03778, Eucgr.H01366, Eucgr.B00174, Eucgr.D00881, Eucgr.K02937, Eucgr.K00224, Eucgr.E02420, Eucgr.J02288, Eucgr.G01121, Eucgr.B02074, Eucgr.J01811, Eucgr.G03302, Eucgr.E03109, Eucgr.F00589, Eucgr.G00818, Eucgr.C02860, Eucgr.F01247, Eucgr.D01849, Eucgr.L01311, Eucgr.D00325, Eucgr.G02415, Eucgr.D00296,
Eucgr.F01994, Eucgr.B02697, Eucgr.B00201, Eucgr.B00951, Eucgr.B02889, Eucgr.H02578, Eucgr.E04075, Eucgr.F02833, Eucgr.H04333, Eucgr.B03926, Eucgr.C02147, Eucgr.J02810, Eucgr.E01757, Eucgr.C02917, Eucgr.F03862, Eucgr.A02072, Eucgr.L01310, Eucgr.B03086, Eucgr.L00967, Eucgr.K02644, Eucgr.B04040, Eucgr.F03866, Eucgr.G02472, Eucgr.D00645, Eucgr.E02063,
Eucgr.G02339, Eucgr.L00518, Eucgr.B01653, Eucgr.L00295, Eucgr.C02436, Eucgr.E00239, Eucgr.L03567, Eucgr.E03465, Eucgr.E02070, Eucgr.H02491, Eucgr.K01886, Eucgr.K00167, Eucgr.L00845, Eucgr.C00683, Eucgr.A00498, Eucgr.L00350, Eucgr.D01467, Eucgr.A00614, Eucgr.C04257, Eucgr.A00381, Eucgr.K03325, Eucgr.G02608, Eucgr.E02396, Eucgr.K01552, Eucgr.I02704,
Eucgr.G03144, Eucgr.J00530, Eucgr.B00200, Eucgr.E01350, Eucgr.E00527, Eucgr.G02223, Eucgr.K01390, Eucgr.B00906, Eucgr.D00378, Eucgr.D01086, Eucgr.B02237, Eucgr.F00200, Eucgr.G02898, Eucgr.E03348, Eucgr.E00656, Eucgr.A00790, Eucgr.H04391, Eucgr.C02918, Eucgr.D01951, Eucgr.E01577, Eucgr.B02315, Eucgr.E02785, Eucgr.F01505, Eucgr.I02774, Eucgr.C00570,
Eucgr.K01183, Eucgr.J00062, Eucgr.F03917, Eucgr.I02217, Eucgr.I02001, Eucgr.E00134, Eucgr.J02112, Eucgr.A02795, Eucgr.L01220
